Organism: Secale cereale
Source: MapMan bin assignment (PLAZA 5.0)

Genes assigned to this bin (8):
GWHGASIY008080 GWHGASIY012562 GWHGASIY012986 GWHGASIY019669 GWHGASIY038217 GWHGASIY040661 GWHGASIY041325 GWHGASIY041326

MapMan bin: Enzyme classification > EC_5 isomerases > EC_5.2 cis-trans-isomerase
Identifier: 50.5.2
Parent bin: Enzyme classification > EC_5 isomerases
